Organism: Halanaerobium hydrogeniformans. Proteins placed by automatic annotation (unreviewed entries).

Sub-pathway: L-cysteine from L-serine
Step 1 of 2: serine O-acetyltransferase (EC 2.3.1.30). Genes: Halsa_2344 (E4RL67)
  L-serine + acetyl-CoA = O-acetyl-L-serine + CoA [RHEA:24560]
Step 2 of 2: cysteine synthase (EC 2.5.1.47). Genes: Halsa_1716 (E4RIR9), Halsa_2343 (E4RL66)
  O-acetyl-L-serine + hydrogen sulfide = L-cysteine + acetate [RHEA:14829]

Pathway: L-cysteine biosynthesis (amino-acid biosynthesis) in Halanaerobium hydrogeniformans.
